Pathway: Tyrosine metabolism - Humulus lupulus (common hop)
KEGG pathway hlp00350
Organism: Humulus lupulus (common hop) (Eukaryotes > Plants > Eudicots > Hemp family)
Projected from a reference pathway through KEGG orthologs, so not all of it need apply to this organism.
Only part of this genome's gene assignments is listed here.
Class: Metabolism > Amino acid metabolism

[Reactions]
- L-Tyrosine <=> 3-(4-Hydroxyphenyl)pyruvate. L-Tyrosine + 2-Oxoglutarate <=> 3-(4-Hydroxyphenyl)pyruvate + L-Glutamate (R00734, EC 2.6.1.1, 2.6.1.9). Catalysed by aspartate aminotransferase, chloroplastic: 133807118; histidinol-phosphate aminotransferase: 133777428; bifunctional aspartate aminotransferase and glutamate/aspartate-prephenate aminotransferase: 133804538.
- Homogentisate => 4-Maleylacetoacetate. Homogentisate + Oxygen <=> 4-Maleylacetoacetate (R02519, EC 1.13.11.5). Catalysed by homogentisate 1,2-dioxygenase: 133800461.
- 4-Fumarylacetoacetate => Acetoacetate + Fumarate. Acetoacetate + Fumarate <=> 4-Fumarylacetoacetate + H2O (R01364, EC 3.7.1.2). Catalysed by fumarylacetoacetase: 133794824.
- 3,4-Dihydroxy-L-phenylalanine => Dopamine. 3,4-Dihydroxy-L-phenylalanine <=> Dopamine + CO2 (R02080, EC 4.1.1.28). Catalysed by aromatic-L-amino-acid/L-tryptophan decarboxylase: 133799465, 133802563.
- L-Tyrosine => 3,4-Dihydroxy-L-phenylalanine. Oxygen + 2 L-Tyrosine <=> 2 3,4-Dihydroxy-L-phenylalanine (R00031, EC 1.10.3.1). Catalysed by polyphenol oxidase: 133783159, 133793476, 133815590.
- 3,4-Dihydroxy-L-phenylalanine => Dopaquinone. Oxygen + 2 3,4-Dihydroxy-L-phenylalanine <=> 2 Dopaquinone + 2 H2O (R00045, EC 1.10.3.1). Catalysed by polyphenol oxidase: 133783159, 133793476, 133815590.
- L-Tyrosine => Tyramine. L-Tyrosine <=> Tyramine + CO2 (R00736, EC 4.1.1.28). Catalysed by aromatic-L-amino-acid/L-tryptophan decarboxylase: 133799465, 133802563.
- Tyramine => 4-Hydroxyphenylacetaldehyde. Tyramine + H2O + Oxygen <=> 4-Hydroxyphenylacetaldehyde + Ammonia + Hydrogen peroxide (R02382, EC 1.4.3.21). Catalysed by primary-amine oxidase: 133830248.
- 3-Fumarylpyruvate => Pyruvate + Fumarate. 3-Fumarylpyruvate + H2O <=> Fumarate + Pyruvate (R01085, EC 3.7.1.5). Catalysed by acylpyruvate hydrolase: 133819471.
- L-Tyrosine => Dopaquinone. 3,4-Dihydroxy-L-phenylalanine + L-Tyrosine + Oxygen <=> Dopaquinone + 3,4-Dihydroxy-L-phenylalanine + H2O (R02078, EC 1.10.3.1). Catalysed by polyphenol oxidase: 133783159, 133793476, 133815590.
- 3-(4-Hydroxyphenyl)pyruvate <=> 2-Hydroxy-3-(4-hydroxyphenyl)propenoate (R03342, EC 5.3.2.1). Catalysed by phenylpyruvate tautomerase: 133800894.
- Dopamine => 3,4-Dihydroxyphenylacetaldehyde. Dopamine + H2O + Oxygen <=> 3,4-Dihydroxyphenylacetaldehyde + Ammonia + Hydrogen peroxide (R04300, EC 1.4.3.21). Catalysed by primary-amine oxidase: 133830248.
